HIF-1 signaling pathway - Rousettus aegyptiacus (Egyptian rousette)
KEGG pathway ray04066
Organism: Rousettus aegyptiacus (Egyptian rousette) (Eukaryotes > Animals > Mammals > Chiroptera)
The steps and any description are KEGG's general ones. This genome's genes are matched to them by orthology.
Class: Environmental Information Processing > Signal transduction

Hypoxia-inducible factor 1 (HIF-1) is a transcription factor that functions as a master regulator of oxygen homeostasis. It consists of two subunits: an inducibly-expressed HIF-1alpha subunit and a constitutively-expressed HIF-1beta subunit. Under normoxia, HIF-1 alpha undergoes hydroxylation at specific prolyl residues which leads to an immediate ubiquitination and subsequent proteasomal degradation of the subunit. In contrast, under hypoxia, HIF-1 alpha subunit becomes stable and interacts with coactivators such as p300/CBP to modulate its transcriptional activity. Eventually, HIF-1 acts as a master regulator of numerous hypoxia-inducible genes under hypoxic conditions. The target genes of HIF-1 encode proteins that increase O2 delivery and mediate adaptive responses to O2 deprivation. Despite its name, HIF-1 is induced not only in response to reduced oxygen availability but also by other stimulants, such as nitric oxide, or various growth factors.

Interactions and regulation (reference wiring, genes placed by orthology):
IL6 activates IL6R/107509418 [IL6R].
IL6R/107509418 [IL6R] indirectly activates STAT3.
STAT3 induces expression of HIF1A/107505295 [HIF1A].
IFNG activates IFNGR1/IFNGR2.
IFNGR1/IFNGR2 indirectly activates RELA/NFKB1.
RELA/NFKB1 induces expression of HIF1A/107505295 [HIF1A].
INS/EGF/IGF1 activates INSR group (INSR, EGFR, IGF1R, ERBB2).
INSR group indirectly activates MAP2K1/MAP2K2 and PIK3CB group (PIK3CB, PIK3CA, PIK3CD, PIK3R1, PIK3R2, 107517899 [PIK3R1_2_3]).
MAP2K1/MAP2K2 activates MAPK1/MAPK3.
MAPK1/MAPK3 activates MKNK2/MKNK1.
MAPK1/MAPK3 inhibits EIF4EBP1.
MKNK2/MKNK1 activates EIF4E/EIF4E2/EIF4E1B.
EIF4EBP1 inhibits EIF4E/EIF4E2/EIF4E1B.
PIK3CB group activates AKT1/AKT3/AKT2.
AKT1/AKT3/AKT2 indirectly activates MTOR.
MTOR activates RPS6KB2/RPS6KB1.
MTOR inhibits EIF4EBP1.
RPS6KB2/RPS6KB1 activates RPS6/107511411 [RP-S6e].
Lipopolysaccharide activates TLR4.
TLR4 indirectly activates RELA/NFKB1.
The complex of VHL + RBX1 + ELOB + ELOC/107507944 [ELOC] inhibits HIF1A/107505295 [HIF1A] by ubiquitination.
Nitric oxide inhibits EGLN3/EGLN1/EGLN2.
EGLN3/EGLN1/EGLN2 activates HIF1A/107505295 [HIF1A].
Oxygen activates EGLN3/EGLN1/EGLN2.
Fe2+ activates EGLN3/EGLN1/EGLN2.
The complex of ARNT + EP300 group (EP300, CREBBP, 107505594 [EP300], 107508087 [EP300]) + HIF1A/107505295 [HIF1A] induces expression of TIMP1, LTBR, EPO, 107508484 [TF]/107508486 [TF], TFRC, VEGFA, FLT1/107498919 [FLT1], EGF, SERPINE1, ANGPT1/ANGPT2/ANGPT4, TEK, EDN1, NOS2, NOS3, HMOX1, SLC2A1, PDK1, HK2 group (HK2, HK1, HKDC1, HK3), PFKM/PFKL/PFKP, GAPDH/107512713 [GAPDH]/107516170 [GAPDH], ALDOB/ALDOC/ALDOA, PGK1/PGK2, PFKFB3, LDHA group (LDHA, LDHB, LDHAL6B, 107504804 [LDH]), BCL2, CDKN1A/CDKN1B and ENO3/ENO2/ENO1.
Ascorbate activates EGLN3/EGLN1/EGLN2.
2-Oxoglutarate activates EGLN3/EGLN1/EGLN2.
CYBB activates Superoxide.
Superoxide activates PLCG1/PLCG2.
PLCG1/PLCG2 activates Diacylglycerol and D-myo-Inositol 1,4,5-trisphosphate.
Diacylglycerol activates PRKCA/PRKCB/PRKCG.
PRKCA/PRKCB/PRKCG activates MTOR.
PRKCA/PRKCB/PRKCG inhibits EGLN3/EGLN1/EGLN2.
Calcium cation activates CAMK2A group (CAMK2A, CAMK2G, CAMK2D, CAMK2B).
CAMK2A group activates EP300 group.
PDK1 inhibits PDHA2/PDHA1/PDHB by phosphorylation.

Genes:
107504804: L-lactate dehydrogenase C chain isoform X1 [K00016; EC 1.1.1.27]
LDHA (107504806): L-lactate dehydrogenase A chain isoform X1 [K00016; EC 1.1.1.27]
LDHB (107508576): L-lactate dehydrogenase B chain [K00016; EC 1.1.1.27]
LDHAL6B (107519825): L-lactate dehydrogenase A-like 6B isoform X1 [K00016; EC 1.1.1.27]
107512713: LOW QUALITY PROTEIN: glyceraldehyde-3-phosphate dehydrogenase-like [K00134; EC 1.2.1.12]
107516170: glyceraldehyde-3-phosphate dehydrogenase-like [K00134; EC 1.2.1.12]
GAPDH (107519804): glyceraldehyde-3-phosphate dehydrogenase [K00134; EC 1.2.1.12]
PDHA2 (107510629): pyruvate dehydrogenase E1 component subunit alpha, testis-specific form, mitochondrial isoform X1 [K00161; EC 1.2.4.1]
PDHA1 (107511924): pyruvate dehydrogenase E1 component subunit alpha, somatic form, mitochondrial [K00161; EC 1.2.4.1]
PDHB (107503397): pyruvate dehydrogenase E1 component subunit beta, mitochondrial [K00162; EC 1.2.4.1]
HMOX1 (107519297): heme oxygenase 1 [K00510; EC 1.14.14.18]
HK2 (107502916): hexokinase-2 [K00844; EC 2.7.1.1]
HK1 (107504088): hexokinase-1 isoform X1 [K00844; EC 2.7.1.1]
HKDC1 (107504095): hexokinase HKDC1 [K00844; EC 2.7.1.1]
HK3 (107517523): hexokinase-3 isoform X1 [K00844; EC 2.7.1.1]
PFKM (107499890): ATP-dependent 6-phosphofructokinase, muscle type [K00850; EC 2.7.1.11]
PFKL (107510162): ATP-dependent 6-phosphofructokinase, liver type [K00850; EC 2.7.1.11]
PFKP (107519463): ATP-dependent 6-phosphofructokinase, platelet type isoform X1 [K00850; EC 2.7.1.11]
PIK3CB (107513958): phosphatidylinositol 4,5-bisphosphate 3-kinase catalytic subunit beta isoform isoform X1 [K00922; EC 2.7.1.153]
PIK3CA (107517828): phosphatidylinositol 4,5-bisphosphate 3-kinase catalytic subunit alpha isoform [K00922; EC 2.7.1.153]
PIK3CD (107520152): phosphatidylinositol 4,5-bisphosphate 3-kinase catalytic subunit delta isoform isoform X1 [K00922; EC 2.7.1.153]
PGK1 (107503843): phosphoglycerate kinase 1 [K00927; EC 2.7.2.3]
PGK2 (107512121): phosphoglycerate kinase 2 [K00927; EC 2.7.2.3]
PFKFB3 (107505980): 6-phosphofructo-2-kinase/fructose-2, 6-bisphosphatase 3 isoform X1 [K01103; EC 2.7.1.105, 3.1.3.46]
PLCG1 (107506741): 1-phosphatidylinositol 4,5-bisphosphate phosphodiesterase gamma-1 isoform X1 [K01116; EC 3.1.4.11]
ALDOB (107499582): fructose-bisphosphate aldolase B [K01623; EC 4.1.2.13]
ALDOC (107507787): fructose-bisphosphate aldolase C [K01623; EC 4.1.2.13]
ALDOA (107515839): fructose-bisphosphate aldolase A isoform X1 [K01623; EC 4.1.2.13]
ENO3 (107509478): beta-enolase isoform X1 [K01689; EC 4.2.1.11]
ENO2 (107519838): gamma-enolase [K01689; EC 4.2.1.11]
ENO1 (107520165): alpha-enolase [K01689; EC 4.2.1.11]
BCL2 (107503915): apoptosis regulator Bcl-2 isoform X1 [K02161]
NFKB1 (107517900): nuclear factor NF-kappa-B p105 subunit isoform X1 [K02580]
PIK3R1 (107498704): phosphatidylinositol 3-kinase regulatory subunit alpha isoform X1 [K02649]
107517899: phosphoinositide-3-kinase regulatory subunit alpha/beta/delta [K02649]
PIK3R2 (107521668): phosphatidylinositol 3-kinase regulatory subunit beta isoform X1 [K02649]
PRKCA (107510307): protein kinase C alpha type isoform X1 [K02677; EC 2.7.11.13]
107511411: small subunit ribosomal protein S6e [K02991]
RPS6 (107518598): small subunit ribosomal protein S6e [K02991]
LTBR (107519790): tumor necrosis factor receptor superfamily member 3 isoform X1 [K03159]
EIF4E (107504414): eukaryotic translation initiation factor 4E [K03259]
EIF4E2 (107504992): eukaryotic translation initiation factor 4E type 2 isoform X1 [K03259]
EIF4E1B (107517568): eukaryotic translation initiation factor 4E type 1B isoform X1 [K03259]
RBX1 (107519712): E3 ubiquitin-protein ligase RBX1 [K03868; EC 2.3.2.32]
CUL2 (107520742): cullin-2 isoform X1 [K03870]
VHL (107498366): von Hippel-Lindau disease tumor suppressor isoform X1 [K03871]
107507944: elongin-C [K03872]
ELOC (107515179): transcription elongation factor B polypeptide 1 isoform X1 [K03872]
ELOB (107498764): transcription elongation factor B polypeptide 2 [K03873]
SERPINE1 (107511771): plasminogen activator inhibitor 1 [K03982]
EGF (107508819): pro-epidermal growth factor isoform X1 [K04357]
EGFR (107498193): epidermal growth factor receptor isoform X1 [K04361; EC 2.7.10.1]
MAP2K1 (107508942): dual specificity mitogen-activated protein kinase kinase 1 isoform X1 [K04368; EC 2.7.12.2]
MAP2K2 (107510634): dual specificity mitogen-activated protein kinase kinase 2 isoform X1 [K04369; EC 2.7.12.2]
MAPK1 (107497830): mitogen-activated protein kinase 1 [K04371; EC 2.7.11.24]
MAPK3 (107515836): mitogen-activated protein kinase 3 isoform X1 [K04371; EC 2.7.11.24]
MKNK2 (107498881): MAP kinase-interacting serine/threonine-protein kinase 2 isoform X1 [K04372; EC 2.7.11.1]
MKNK1 (107517913): MAP kinase-interacting serine/threonine-protein kinase 1 isoform X1 [K04372; EC 2.7.11.1]
AKT1 (107498395): RAC-alpha serine/threonine-protein kinase [K04456; EC 2.7.11.1]
AKT3 (107513978): RAC-gamma serine/threonine-protein kinase isoform X1 [K04456; EC 2.7.11.1]
AKT2 (107521783): RAC-beta serine/threonine-protein kinase isoform X1 [K04456; EC 2.7.11.1]
107505594: LOW QUALITY PROTEIN: histone acetyltransferase p300-like [K04498; EC 2.3.1.48]
107508087: LOW QUALITY PROTEIN: histone acetyltransferase p300-like [K04498; EC 2.3.1.48]
EP300 (107519708): histone acetyltransferase p300 [K04498; EC 2.3.1.48]
CREBBP (107521673): CREB-binding protein [K04498; EC 2.3.1.48]
CAMK2A (107497167): calcium/calmodulin-dependent protein kinase type II subunit alpha isoform X1 [K04515; EC 2.7.11.17]
CAMK2G (107498266): calcium/calmodulin-dependent protein kinase type II subunit gamma isoform X1 [K04515; EC 2.7.11.17]
CAMK2D (107510894): calcium/calmodulin-dependent protein kinase type II subunit delta isoform X1 [K04515; EC 2.7.11.17]
CAMK2B (107512385): calcium/calmodulin-dependent protein kinase type II subunit beta isoform X1 [K04515; EC 2.7.11.17]
INS (107513269): insulin isoform X1 [K04526]
INSR (107519908): insulin receptor isoform X1 [K04527; EC 2.7.10.1]
IFNG (107512682): interferon gamma isoform X2 [K04687]
RPS6KB2 (107503682): ribosomal protein S6 kinase beta-2 isoform X1 [K04688; EC 2.7.11.1]
RPS6KB1 (107510136): ribosomal protein S6 kinase beta-1 isoform X1 [K04688; EC 2.7.11.1]
STAT3 (107513823): signal transducer and activator of transcription 3 isoform X1 [K04692]
RELA (107497522): transcription factor p65 [K04735]
IL6R (107504721): interleukin-6 receptor subunit alpha [K05055]
107509418: interleukin-6 receptor subunit alpha-like [K05055]
ERBB2 (107520699): receptor tyrosine-protein kinase erbB-2 isoform X1 [K05083; EC 2.7.10.1]
IGF1R (107509347): insulin-like growth factor 1 receptor isoform X1 [K05087; EC 2.7.10.1]
107498919: LOW QUALITY PROTEIN: vascular endothelial growth factor receptor kdr-like [K05096; EC 2.7.10.1]
FLT1 (107514322): vascular endothelial growth factor receptor 1 isoform X1 [K05096; EC 2.7.10.1]
TEK (107516483): angiopoietin-1 receptor [K05121; EC 2.7.10.1]
IFNGR1 (107521298): interferon gamma receptor 1 isoform X1 [K05132]
IFNGR2 (107519538): interferon gamma receptor 2 [K05133]
IL6 (107518120): interleukin-6 isoform X2 [K05405]
EPO (107499984): erythropoietin [K05437]
VEGFA (107502007): vascular endothelial growth factor A isoform X2 [K05448]
IGF1 (107501166): insulin-like growth factor I isoform X1 [K05459]
ANGPT1 (107512193): angiopoietin-1 isoform X1 [K05465]
ANGPT2 (107504264): angiopoietin-2 isoform X1 [K05466]
ANGPT4 (107512910): angiopoietin-4 [K05467]
PLCG2 (107521319): 1-phosphatidylinositol 4,5-bisphosphate phosphodiesterase gamma-2 isoform X2 [K05859; EC 3.1.4.11]
TFRC (107505262): transferrin receptor protein 1 [K06503]
CDKN1B (107516566): cyclin-dependent kinase inhibitor 1B [K06624]
CDKN1A (107514682): cyclin-dependent kinase inhibitor 1 [K06625]
MTOR (107513109): serine/threonine-protein kinase mTOR isoform X2 [K07203; EC 2.7.11.1]
EIF4EBP1 (107515968): eukaryotic translation initiation factor 4E-binding protein 1 [K07205]
SLC2A1 (107508288): solute carrier family 2, facilitated glucose transporter member 1 [K07299]
107505295: hypoxia-inducible factor 1-alpha [K08268]
HIF1A (107509336): hypoxia-inducible factor 1-alpha [K08268]
EPAS1 (107509570): hypoxia-inducible factor 2 alpha [K09095]
ARNT (107498988): aryl hydrocarbon receptor nuclear translocator [K09097]
EGLN3 (107499468): egl nine homolog 3 [K09592; EC 1.14.11.29]
EGLN1 (107520040): LOW QUALITY PROTEIN: egl nine homolog 1 [K09592; EC 1.14.11.29]
EGLN2 (107521816): egl nine homolog 2 isoform X1 [K09592; EC 1.14.11.29]
TLR4 (107514466): toll-like receptor 4 isoform X1 [K10160]
PDK1 (107505192): pyruvate dehydrogenase (acetyl-transferring) kinase isozyme 1, mitochondrial isoform X1 [K12077; EC 2.7.11.2]
NOS2 (107497410): nitric oxide synthase, inducible isoform X1 [K13241; EC 1.14.13.39]
NOS3 (107520319): nitric oxide synthase, endothelial isoform X1 [K13242; EC 1.14.13.39]
107508484: inhibitor of carbonic anhydrase-like [K14736]
107508486: LOW QUALITY PROTEIN: serotransferrin-like [K14736]
EDN1 (107515476): endothelin-1 [K16366]
TIMP1 (107509354): metalloproteinase inhibitor 1 [K16451]
PRKCB (107516091): protein kinase C beta type isoform X1 [K19662; EC 2.7.11.13]
PRKCG (107503061): protein kinase C gamma type isoform X2 [K19663; EC 2.7.11.13]
CYBB (107503927): NADPH oxidase 2 [K21421; EC 1.-.-.-]
